A KEGG organism pathway
Organism: Aphelocoma coerulescens (scrub jay) (Eukaryotes > Animals > Birds > Passeriformes)
The steps and any description are KEGG's general ones. This genome's genes are matched to them by orthology.
Only part of this genome's gene assignments is listed here.

Reactions:
* cis-4-Hydroxy-D-proline => 1-Pyrroline-4-hydroxy-2-carboxylate. cis-4-Hydroxy-D-proline + Oxygen <=> 1-Pyrroline-4-hydroxy-2-carboxylate + Hydrogen peroxide (R04221, EC 1.4.3.3). Catalysed by D-amino-acid oxidase: DAO (138119425).
* D-Ornithine => 5-Amino-2-oxopentanoic acid. D-Ornithine + H2O + Oxygen <=> 5-Amino-2-oxopentanoic acid + Ammonia + Hydrogen peroxide (R02457, EC 1.4.3.3). Catalysed by D-amino-acid oxidase: DAO.
* D-Arginine => 5-Guanidino-2-oxopentanoate. D-Arginine + H2O + Oxygen <=> 5-Guanidino-2-oxopentanoate + Ammonia + Hydrogen peroxide (R02923, EC 1.4.3.3). Catalysed by D-amino-acid oxidase: DAO.
* D-Aspartate => Oxaloacetate. D-Aspartate + H2O + Oxygen <=> Oxaloacetate + Ammonia + Hydrogen peroxide (R00359, EC 1.4.3.1). Catalysed by D-aspartate oxidase: DDO (138108391).
* D-Glutamine => D-Glutamate. D-Glutamine + H2O <=> D-Glutamate + Ammonia (R01579, EC 3.5.1.2). Catalysed by glutaminase: GLS (138113553).
* D-Glutamate => 5-Oxo-D-proline. D-Glutamate <=> 5-Oxo-D-proline + H2O (R01583, EC 4.2.1.48). Catalysed by D-glutamate cyclase: DGLUCY (138111768).
* L-Serine <=> D-Serine (R00589, EC 5.1.1.18). Catalysed by serine racemase: SRR (138120590).
* D-Serine <=> Pyruvate. D-Serine <=> Pyruvate + Ammonia (R00221, EC 4.3.1.18). Catalysed by D-serine ammonia-lyase: 138106131.
* D-Proline => 1-Pyrroline-2-carboxylate. D-Proline + Oxygen <=> 1-Pyrroline-2-carboxylate + Hydrogen peroxide (R02894, EC 1.4.3.3). Catalysed by D-amino-acid oxidase: DAO.

This pathway is D-Amino acid metabolism - Aphelocoma coerulescens (scrub jay).
KEGG pathway acoe00470
Class: Metabolism > Metabolism of other amino acids
